Cellular respiration > oxidative phosphorylation > NADH dehydrogenase complex > non-core modules > alpha subcomplex > component NDUFA13
Trochodendron aralioides, MapMan bin assignment (PLAZA 5.0)

Identifier: 2.4.1.4.1.10
Parent bin: Cellular respiration > oxidative phosphorylation > NADH dehydrogenase complex > non-core modules > alpha subcomplex

Genes assigned to this bin (3):
- TAR362G0142
- TAR365G0553
- TAR633G2153
